Pathway: Peptidoglycan biosynthesis - Xanthomonas hawaiiensis
KEGG pathway xha00550
Organism: Xanthomonas hawaiiensis (Prokaryotes > Bacteria > other Gammaproteobacteria > Xanthomonas)
Projected from a reference pathway through KEGG orthologs, so not all of it need apply to this organism.
Only part of this genome's gene assignments is listed here.
Class: Metabolism > Glycan biosynthesis and metabolism

Reactions:
UDP-N-acetyl-alpha-D-glucosamine => UDP-N-acetyl-3-(1-carboxyvinyl)-D-glucosamine. Phosphoenolpyruvate + UDP-N-acetyl-alpha-D-glucosamine <=> UDP-N-acetyl-3-(1-carboxyvinyl)-D-glucosamine + Orthophosphate (R00660, EC 2.5.1.7). Catalysed by UDP-N-acetylglucosamine 1-carboxyvinyltransferase: murA (PG878_07230).
UDP-N-acetyl-3-(1-carboxyvinyl)-D-glucosamine => UDP-N-acetylmuramate. UDP-N-acetylmuramate + NAD+ <=> UDP-N-acetyl-3-(1-carboxyvinyl)-D-glucosamine + NADH + H+ (R03191, EC 1.3.1.98). Catalysed by UDP-N-acetylmuramate dehydrogenase: murB (PG878_11740).
UDP-N-acetylmuramate => UDP-N-acetylmuramoyl-L-alanine. ATP + UDP-N-acetylmuramate + L-Alanine <=> ADP + Orthophosphate + UDP-N-acetylmuramoyl-L-alanine (R03193, EC 6.3.2.8). Catalysed by UDP-N-acetylmuramate--alanine ligase: murC (PG878_17330).
UDP-N-acetylmuramoyl-L-alanyl-gamma-D-glutamyl-L-lysine + D-Alanyl-D-alanine => UDPMurNAc(oyl-L-Ala-D-gamma-Glu-L-Lys-D-Ala-D-Ala). ATP + UDP-N-acetylmuramoyl-L-alanyl-gamma-D-glutamyl-L-lysine + D-Alanyl-D-alanine <=> ADP + Orthophosphate + UDPMurNAc(oyl-L-Ala-D-gamma-Glu-L-Lys-D-Ala-D-Ala) (R04573, EC 6.3.2.10). Catalysed by UDP-N-acetylmuramoyl-tripeptide--D-alanyl-D-alanine ligase: murF (PG878_17350).
UDPMurNAc(oyl-L-Ala-D-gamma-Glu-L-Lys-D-Ala-D-Ala) + di-trans,poly-cis-Undecaprenyl phosphate => MurAc(oyl-L-Ala-D-gamma-Glu-L-Lys-D-Ala-D-Ala)-diphospho-undecaprenol. UDPMurNAc(oyl-L-Ala-D-gamma-Glu-L-Lys-D-Ala-D-Ala) + di-trans,poly-cis-Undecaprenyl phosphate <=> UMP + MurAc(oyl-L-Ala-D-gamma-Glu-L-Lys-D-Ala-D-Ala)-diphospho-undecaprenol (R05629, EC 2.7.8.13). Catalysed by phospho-N-acetylmuramoyl-pentapeptide-transferase: mraY (PG878_17345).
MurAc(oyl-L-Ala-D-gamma-Glu-L-Lys-D-Ala-D-Ala)-diphospho-undecaprenol => Undecaprenyl-diphospho-N-acetylmuramoyl-(N-acetylglucosamine)-L-alanyl-gamma-D-glutamyl-L-lysyl-D-alanyl-D-alanine. MurAc(oyl-L-Ala-D-gamma-Glu-L-Lys-D-Ala-D-Ala)-diphospho-undecaprenol + UDP-N-acetyl-alpha-D-glucosamine <=> Undecaprenyl-diphospho-N-acetylmuramoyl-(N-acetylglucosamine)-L-alanyl-gamma-D-glutamyl-L-lysyl-D-alanyl-D-alanine + UDP (R05662, EC 2.4.1.227). Catalysed by UDP-N-acetylglucosamine--N-acetylmuramyl-(pentapeptide) pyrophosphoryl-undecaprenol N-acetylglucosamine transferase: murG (PG878_17335).
UDP-N-acetylmuramoyl-L-alanyl-gamma-D-glutamyl-meso-2,6-diaminopimelate + D-Alanyl-D-alanine => UDP-N-acetylmuramoyl-L-alanyl-D-glutamyl-6-carboxy-L-lysyl-D-alanyl-D-alanine. ATP + UDP-N-acetylmuramoyl-L-alanyl-gamma-D-glutamyl-meso-2,6-diaminopimelate + D-Alanyl-D-alanine <=> ADP + Orthophosphate + UDP-N-acetylmuramoyl-L-alanyl-D-glutamyl-6-carboxy-L-lysyl-D-alanyl-D-alanine (R04617, EC 6.3.2.10). Catalysed by UDP-N-acetylmuramoyl-tripeptide--D-alanyl-D-alanine ligase: murF.
UDP-N-acetylmuramoyl-L-alanyl-D-glutamyl-6-carboxy-L-lysyl-D-alanyl-D-alanine + di-trans,poly-cis-Undecaprenyl phosphate => Undecaprenyl-diphospho-N-acetylmuramoyl-L-alanyl-D-glutamyl-meso-2,6-diaminopimeloyl-D-alanyl-D-alanine. UDP-N-acetylmuramoyl-L-alanyl-D-glutamyl-6-carboxy-L-lysyl-D-alanyl-D-alanine + di-trans,poly-cis-Undecaprenyl phosphate <=> UMP + Undecaprenyl-diphospho-N-acetylmuramoyl-L-alanyl-D-glutamyl-meso-2,6-diaminopimeloyl-D-alanyl-D-alanine (R05630, EC 2.7.8.13). Catalysed by phospho-N-acetylmuramoyl-pentapeptide-transferase: mraY.
Undecaprenyl-diphospho-N-acetylmuramoyl-L-alanyl-D-glutamyl-meso-2,6-diaminopimeloyl-D-alanyl-D-alanine => Undecaprenyl-diphospho-N-acetylmuramoyl-(N-acetylglucosamine)-L-alanyl-D-glutamyl-meso-2,6-diaminopimeloyl-D-alanyl-D-alanine. Undecaprenyl-diphospho-N-acetylmuramoyl-L-alanyl-D-glutamyl-meso-2,6-diaminopimeloyl-D-alanyl-D-alanine + UDP-N-acetyl-alpha-D-glucosamine <=> Undecaprenyl-diphospho-N-acetylmuramoyl-(N-acetylglucosamine)-L-alanyl-D-glutamyl-meso-2,6-diaminopimeloyl-D-alanyl-D-alanine + UDP (R05032, EC 2.4.1.227). Catalysed by UDP-N-acetylglucosamine--N-acetylmuramyl-(pentapeptide) pyrophosphoryl-undecaprenol N-acetylglucosamine transferase: murG.
UDP-N-acetylmuramoyl-L-alanine => UDP-N-acetyl-alpha-D-muramoyl-L-alanyl-L-glutamate. ATP + UDP-N-acetylmuramoyl-L-alanine + L-Glutamate <=> ADP + Orthophosphate + UDP-N-acetyl-alpha-D-muramoyl-L-alanyl-L-glutamate (R12272, EC 6.3.2.53). Catalysed by UDP-N-acetylmuramoyl-L-alanine---L-glutamate ligase: murD (PG878_13565).
UDP-N-acetyl-alpha-D-muramoyl-L-alanyl-L-glutamate => UDP-N-acetylmuramoyl-L-alanyl-D-glutamate. ATP + UDP-N-acetyl-alpha-D-muramoyl-L-alanyl-L-glutamate + H2O <=> AMP + Diphosphate + UDP-N-acetylmuramoyl-L-alanyl-D-glutamate (R12271, EC 5.1.1.23). Catalysed by UDP-N-acetyl-alpha-D-muramoyl-L-alanyl-L-glutamate epimerase: murL (PG878_13570).
UDP-N-acetyl-3-(1-carboxyvinyl)-D-glucosamine => UDP-N-acetylmuramate. UDP-N-acetylmuramate + NADP+ <=> UDP-N-acetyl-3-(1-carboxyvinyl)-D-glucosamine + NADPH + H+ (R03192, EC 1.3.1.98). Catalysed by UDP-N-acetylmuramate dehydrogenase: murB.
trans,trans-Farnesyl diphosphate => di-trans,poly-cis-Undecaprenyl diphosphate. trans,trans-Farnesyl diphosphate + 8 Isopentenyl diphosphate <=> di-trans,poly-cis-Undecaprenyl diphosphate + 8 Diphosphate (R06447, EC 2.5.1.31). Catalysed by undecaprenyl diphosphate synthase: uppS (PG878_07495).

Other genes on the map:
ftsW (PG878_17340): peptidoglycan glycosyltransferase [K03588; EC 2.4.99.28]
mtgA (PG878_06785): peptidoglycan glycosyltransferase [K03814; EC 2.4.99.28]
mrcB (PG878_06380): penicillin-binding protein 1B [K05365; EC 2.4.99.28, 3.4.16.4]
pbpC (PG878_05135): penicillin-binding protein 1C [K05367; EC 2.4.99.28]
mrdA (PG878_16650): penicillin-binding protein 2 [K05515; EC 3.4.16.4]
rodA (PG878_16645): peptidoglycan glycosyltransferase [K05837; EC 2.4.99.28]
PG878_16600: D-alanyl-D-alanine carboxypeptidase [K07258; EC 3.4.16.4]
